Pathway: Terpenoid backbone biosynthesis - Bartonella alsatica
KEGG pathway bals00900
Organism: Bartonella alsatica (Prokaryotes > Bacteria > Alphaproteobacteria > Bartonella)
Projected from a reference pathway through KEGG orthologs, so not all of it need apply to this organism.
Class: Metabolism > Metabolism of terpenoids and polyketides

Terpenoids, also known as isoprenoids, are a large class of natural products consisting of isoprene (C5) units. There are two biosynthetic pathways, the mevalonate pathway and the non-mevalonate pathway or the MEP/DOXP pathway, for the terpenoid building blocks: isopentenyl diphosphate (IPP) and dimethylallyl diphosphate (DMAPP). The action of prenyltransferases then generates higher-order building blocks: geranyl diphosphate (GPP), farsenyl diphosphate (FPP), and geranylgeranyl diphosphate (GGPP), which are the precursors of monoterpenoids (C10), sesquiterpenoids (C15), and diterpenoids (C20), respectively. Condensation of these building blocks gives rise to the precursors of sterols (C30) and carotenoids (C40). The MEP/DOXP pathway is absent in higher animals and fungi, but in green plants the MEP/DOXP and mevalonate pathways co-exist in separate cellular compartments. The MEP/DOXP pathway, operating in the plastids, is responsible for the formation of essential oil monoterpenes and linalyl acetate, some sesquiterpenes, diterpenes, and carotenoids and phytol. The mevalonate pathway, operating in the cytosol, gives rise to triterpenes, sterols, and most sesquiterpenes.

C5 isoprenoid biosynthesis, non-mevalonate pathway (module M00096, partly present):
Step 1: D-Glyceraldehyde 3-phosphate + Pyruvate <=> 1-Deoxy-D-xylulose 5-phosphate. Pyruvate + D-Glyceraldehyde 3-phosphate <=> 1-Deoxy-D-xylulose 5-phosphate + CO2 (R05636, EC 2.2.1.7). Catalysed by 1-deoxy-D-xylulose-5-phosphate synthase: dxs (HWV54_05630).
Step 2: 1-Deoxy-D-xylulose 5-phosphate => 2-C-Methyl-D-erythritol 4-phosphate. Reaction R05688. No gene is listed for this step.
Step 3: 2-C-Methyl-D-erythritol 4-phosphate => 4-(Cytidine 5'-diphospho)-2-C-methyl-D-erythritol. 2-C-Methyl-D-erythritol 4-phosphate + CTP <=> 4-(Cytidine 5'-diphospho)-2-C-methyl-D-erythritol + Diphosphate (R05633, EC 2.7.7.60). Catalysed by 2-C-methyl-D-erythritol 4-phosphate cytidylyltransferase / 2-C-methyl-D-erythritol 2,4-cyclodiphosphate synthase: HWV54_06350.
Step 4: 4-(Cytidine 5'-diphospho)-2-C-methyl-D-erythritol => 2-Phospho-4-(cytidine 5'-diphospho)-2-C-methyl-D-erythritol. 4-(Cytidine 5'-diphospho)-2-C-methyl-D-erythritol + ATP <=> 2-Phospho-4-(cytidine 5'-diphospho)-2-C-methyl-D-erythritol + ADP (R05634, EC 2.7.1.148). Catalysed by 4-diphosphocytidyl-2-C-methyl-D-erythritol kinase: HWV54_05565.
Step 5: 2-Phospho-4-(cytidine 5'-diphospho)-2-C-methyl-D-erythritol => 2-C-Methyl-D-erythritol 2,4-cyclodiphosphate. 2-Phospho-4-(cytidine 5'-diphospho)-2-C-methyl-D-erythritol <=> 2-C-Methyl-D-erythritol 2,4-cyclodiphosphate + CMP (R05637, EC 4.6.1.12). Catalysed by 2-C-methyl-D-erythritol 4-phosphate cytidylyltransferase / 2-C-methyl-D-erythritol 2,4-cyclodiphosphate synthase: HWV54_06350.
Step 6: 2-C-Methyl-D-erythritol 2,4-cyclodiphosphate => 1-Hydroxy-2-methyl-2-butenyl 4-diphosphate. 2-C-Methyl-D-erythritol 2,4-cyclodiphosphate + 2 Reduced ferredoxin <=> 1-Hydroxy-2-methyl-2-butenyl 4-diphosphate + H2O + 2 Oxidized ferredoxin (R08689, EC 1.17.7.1). Catalysed by (E)-4-hydroxy-3-methylbut-2-enyl-diphosphate synthase: ispG (HWV54_03310). Alternatively: 1-Hydroxy-2-methyl-2-butenyl 4-diphosphate + H2O + Oxidized flavodoxin <=> 2-C-Methyl-D-erythritol 2,4-cyclodiphosphate + Reduced flavodoxin (R10859, EC 1.17.7.3). Catalysed by (E)-4-hydroxy-3-methylbut-2-enyl-diphosphate synthase: ispG.
Step 7: 1-Hydroxy-2-methyl-2-butenyl 4-diphosphate => Isopentenyl diphosphate. 1-Hydroxy-2-methyl-2-butenyl 4-diphosphate + 2 Reduced ferredoxin + 2 H+ <=> Isopentenyl diphosphate + 2 Oxidized ferredoxin + H2O (R05884, EC 1.17.7.4). Catalysed by 4-hydroxy-3-methylbut-2-en-1-yl diphosphate reductase: ispH (HWV54_05660).
Step 8: Isopentenyl diphosphate <=> Dimethylallyl diphosphate. Reaction R01123. No gene is listed for this step.

C10-C20 isoprenoid biosynthesis, bacteria (module M00364, partly present):
Step 1: Dimethylallyl diphosphate + Isopentenyl diphosphate => Geranyl diphosphate. Dimethylallyl diphosphate + Isopentenyl diphosphate <=> Diphosphate + Geranyl diphosphate (R01658, EC 2.5.1.1). Catalysed by farnesyl diphosphate synthase: HWV54_03285.
Step 2: Geranyl diphosphate + Isopentenyl diphosphate => trans,trans-Farnesyl diphosphate. Geranyl diphosphate + Isopentenyl diphosphate <=> Diphosphate + trans,trans-Farnesyl diphosphate (R02003, EC 2.5.1.10). Catalysed by farnesyl diphosphate synthase: HWV54_03285.
Step 3: trans,trans-Farnesyl diphosphate + Isopentenyl diphosphate => Geranylgeranyl diphosphate. Reaction R02061. No gene is listed for this step.

Further reactions:
1-Hydroxy-2-methyl-2-butenyl 4-diphosphate => Dimethylallyl diphosphate. Dimethylallyl diphosphate + 2 Oxidized ferredoxin + H2O <=> 1-Hydroxy-2-methyl-2-butenyl 4-diphosphate + 2 Reduced ferredoxin + 2 H+ (R08210, EC 1.17.7.4). Catalysed by 4-hydroxy-3-methylbut-2-en-1-yl diphosphate reductase: ispH.
trans,trans-Farnesyl diphosphate => all-trans-Octaprenyl diphosphate. trans,trans-Farnesyl diphosphate + 5 Isopentenyl diphosphate <=> all-trans-Octaprenyl diphosphate + 5 Diphosphate (R09248, EC 2.5.1.90). Catalysed by octaprenyl-diphosphate synthase: HWV54_05550.
